A KEGG organism pathway
Organism: Clostridium caseinilyticum (Prokaryotes > Bacteria > Clostridia > Clostridium)
Projected from a reference pathway through KEGG orthologs, so not all of it need apply to this organism.
Only part of this genome's gene assignments is listed here.

Reactions
* dTDP-glucose => dTDP-4-oxo-6-deoxy-D-glucose. dTDP-glucose <=> dTDP-4-oxo-6-deoxy-D-glucose + H2O (R06513, EC 4.2.1.46). Catalysed by dTDP-glucose 4,6-dehydratase: rfbB (ACFLKC_12045).

Name of this pathway: Polyketide sugar unit biosynthesis - Clostridium caseinilyticum
KEGG pathway ccak00523
Class: Metabolism > Metabolism of terpenoids and polyketides
